Organism: Brachypodium distachyon
Source: PlantRegMap
Method: promoter scan with the factor's binding motif, no further support

Genes with the motif in their promoter (384):
Bradi5g02490, Bradi2g21812, Bradi4g23825, Bradi1g69564, Bradi4g34877, Bradi4g35642, Bradi2g50142, Bradi1g52737, Bradi3g00210, Bradi1g45880, Bradi3g51315, Bradi3g30757, Bradi4g22030, Bradi4g27460, Bradi3g20045, Bradi2g60860, Bradi2g23255, Bradi2g47191, Bradi1g70000, Bradi2g23193, Bradi1g16640, Bradi1g64300, Bradi3g20512, Bradi3g28530, Bradi1g72457,
Bradi3g43285, Bradi1g06766, Bradi1g09940, Bradi4g04656, Bradi5g22538, Bradi5g08525, Bradi3g14111, Bradi1g06150, Bradi2g53425, Bradi4g30250, Bradi3g14200, Bradi2g50440, Bradi4g27580, Bradi2g42170, Bradi2g51170, Bradi5g08062, Bradi3g31677, Bradi4g07248, Bradi2g25677, Bradi3g54780, Bradi3g22687, Bradi3g12760, Bradi2g47037, Bradi4g06000, Bradi3g58880,
Bradi1g01432, Bradi2g48310, Bradi1g23395, Bradi3g08115, Bradi3g47307, Bradi3g44790, Bradi2g54900, Bradi3g11019, Bradi2g14790, Bradi3g43170, Bradi5g23984, Bradi2g20210, Bradi5g08029, Bradi4g06215, Bradi1g31640, Bradi3g07637, Bradi1g53720, Bradi1g39363, Bradi1g13995, Bradi2g34344, Bradi3g59510, Bradi2g42060, Bradi3g08575, Bradi4g14496, Bradi4g30523,
Bradi5g18470, Bradi4g37064, Bradi1g25260, Bradi1g07222, Bradi4g21741, Bradi3g50868, Bradi2g51836, Bradi4g24914, Bradi4g29390, Bradi5g05206, Bradi3g16655, Bradi1g27880, Bradi1g22680, Bradi1g54450, Bradi2g46180, Bradi1g56540, Bradi1g75887, Bradi1g56100, Bradi2g55510, Bradi3g18380, Bradi2g59171, Bradi3g39540, Bradi2g12010, Bradi2g37366, Bradi3g16812,
Bradi2g26338, Bradi1g44900, Bradi2g51696, Bradi5g03258, Bradi1g01965, Bradi4g06600, Bradi4g03393, Bradi3g57691, Bradi2g43660, Bradi2g56920, Bradi1g57235, Bradi1g23910, Bradi5g18040, Bradi3g03840, Bradi2g24975, Bradi1g04660, Bradi1g67740, Bradi3g10411, Bradi1g58415, Bradi2g08990, Bradi4g43590, Bradi3g20460, Bradi2g13422, Bradi2g38010, Bradi1g29577,
Bradi3g11353, Bradi4g07060, Bradi4g28162, Bradi1g48432, Bradi5g03816, Bradi1g12320, Bradi2g38844, Bradi5g19850, Bradi3g48747, Bradi2g56820, Bradi3g53502, Bradi4g27840, Bradi3g05470, Bradi3g40596, Bradi2g03970, Bradi4g08851, Bradi4g25151, Bradi2g18600, Bradi3g38174, Bradi4g08907, Bradi3g57910, Bradi3g11870, Bradi1g17790, Bradi3g05873, Bradi3g39980,
Bradi4g21767, Bradi4g03720, Bradi3g21471, Bradi3g42160, Bradi1g72718, Bradi1g70526, Bradi1g34530, Bradi2g00720, Bradi4g36910, Bradi3g30610, Bradi4g11651, Bradi1g23213, Bradi2g26530, Bradi5g01032, Bradi3g18312, Bradi3g60600, Bradi5g19970, Bradi2g52060, Bradi2g46540, Bradi3g00757, Bradi3g29490, Bradi1g14660, Bradi1g69760, Bradi1g16051, Bradi5g26600,
Bradi1g22642, Bradi3g04766, Bradi3g49500, Bradi1g69890, Bradi1g02080, Bradi3g36830, Bradi1g03620, Bradi3g20170, Bradi3g11414, Bradi3g18390, Bradi1g35653, Bradi2g20687, Bradi3g09770, Bradi5g04790, Bradi1g03990, Bradi3g11377, Bradi2g27322, Bradi2g05080, Bradi1g37020, Bradi3g17519, Bradi4g27704, Bradi1g33165, Bradi1g76366, Bradi4g44890, Bradi2g18137,
Bradi1g65135, Bradi4g03285, Bradi3g48441, Bradi2g22295, Bradi3g00513, Bradi4g23716, Bradi1g26757, Bradi3g38240, Bradi4g43257, Bradi3g16850, Bradi3g46855, Bradi4g20190, Bradi4g36050, Bradi2g14240, Bradi3g59992, Bradi4g10241, Bradi2g35184, Bradi5g03640, Bradi1g77360, Bradi2g31710, Bradi4g07213, Bradi3g00580, Bradi3g26944, Bradi3g36484, Bradi1g56458,
Bradi1g58105, Bradi4g20620, Bradi3g44780, Bradi1g37940, Bradi1g76300, Bradi4g35913, Bradi1g15560, Bradi2g23664, Bradi2g23990, Bradi2g03170, Bradi3g14310, Bradi1g15150, Bradi2g33270, Bradi3g57510, Bradi5g12810, Bradi4g30982, Bradi2g15660, Bradi4g24610, Bradi2g38560, Bradi4g10951, Bradi3g15160, Bradi3g11016, Bradi3g39895, Bradi1g09260, Bradi4g03777,
Bradi3g35470, Bradi4g31283, Bradi2g47177, Bradi1g66870, Bradi1g61545, Bradi5g12830, Bradi1g28416, Bradi2g21264, Bradi4g02260, Bradi4g10008, Bradi3g04560, Bradi4g14497, Bradi1g11757, Bradi3g45310, Bradi4g20566, Bradi4g35910, Bradi2g25370, Bradi5g02430, Bradi4g07178, Bradi2g20010, Bradi3g09460, Bradi1g46445, Bradi4g04860, Bradi2g26107, Bradi2g36612,
Bradi1g35000, Bradi5g23120, Bradi4g41270, Bradi3g26665, Bradi2g61990, Bradi3g58270, Bradi2g01301, Bradi5g15246, Bradi2g13145, Bradi3g49330, Bradi1g76640, Bradi2g62131, Bradi2g15590, Bradi5g25113, Bradi3g20720, Bradi4g17405, Bradi4g06700, Bradi3g08757, Bradi2g33266, Bradi2g21380, Bradi2g05567, Bradi1g04125, Bradi1g52525, Bradi5g25278, Bradi5g03420,
Bradi4g33450, Bradi1g76732, Bradi2g45355, Bradi1g53482, Bradi3g13710, Bradi1g71673, Bradi3g30350, Bradi1g30600, Bradi2g10930, Bradi2g61220, Bradi3g04310, Bradi2g38055, Bradi2g58410, Bradi2g20720, Bradi4g36093, Bradi2g03980, Bradi3g00767, Bradi5g13975, Bradi1g76105, Bradi5g27190, Bradi1g20810, Bradi4g27720, Bradi3g08770, Bradi2g11284, Bradi3g18654,
Bradi3g57920, Bradi1g68180, Bradi1g14000, Bradi1g49010, Bradi2g27647, Bradi3g13110, Bradi1g31060, Bradi2g09966, Bradi3g49160, Bradi2g43210, Bradi1g78050, Bradi2g06580, Bradi5g14240, Bradi5g25270, Bradi4g05580, Bradi3g46020, Bradi5g05060, Bradi4g37220, Bradi4g09013, Bradi1g33570, Bradi3g43700, Bradi2g60090, Bradi3g42910, Bradi3g38807, Bradi1g31816,
Bradi1g70930, Bradi4g04030, Bradi5g27110, Bradi3g04360, Bradi3g47034, Bradi1g04020, Bradi3g14420, Bradi3g47127, Bradi3g29017, Bradi1g64290, Bradi1g30865, Bradi2g19790, Bradi2g37047, Bradi4g11294, Bradi4g42070, Bradi2g27365, Bradi1g12150, Bradi3g55639, Bradi3g06922, Bradi1g47743, Bradi1g46630, Bradi4g29131, Bradi1g62330, Bradi1g34370, Bradi2g20460,
Bradi3g58937, Bradi4g12980, Bradi5g07870, Bradi1g20620, Bradi4g39219, Bradi1g70871, Bradi1g73210, Bradi2g38426, Bradi2g42160

Regulon: Bradi2g05700 targets
